Rat-GEM: Phenylalanine, tyrosine and tryptophan biosynthesis
Organism: Rattus norvegicus
154 reactions and 104 genes.

1. glycine N-acyltransferase (N-arachidonoylglycine), EC 2.3.1.13
   CoA + H+ + N-arachidonoylglycine <-> arachidonoyl-CoA + glycine  (mitochondria)
   Genes: Glyat
   Evidence: PMID 10903396, 10079066

2. L-Kynurenine,NADPH:oxygen oxidoreductase (3-hydroxylating), EC 1.14.13.9
   3-hydroxy-L-kynurenine + H2O + NADP+ <-> H+ + kynurenine + NADPH + O2  (cytosol)
   Genes: Kmo

3. kynurenine-oxoglutarate transaminase (AKG), EC 2.6.1.7
   AKG + kynurenine -> 4-hydroxy-2-quinolinecarboxylic acid + glutamate + H2O  (cytosol)
   Genes: Kyat3 or Kyat1
   Evidence: PMID 10756023

4. kynurenine-oxoglutarate transaminase (3-hydroxy-L-kynurenine), EC 2.6.1.7
   3-hydroxy-L-kynurenine + AKG <-> glutamate + H2O + xanthurenate  (cytosol)
   Genes: Aadat or Kyat3 or Kyat1
   Evidence: PMID 10559215, 8908429

5. glutamic-oxaloacetic transaminase 1 like, EC 2.6.1.-
   3-hydroxykynurenine-O-beta-D-glucoside + AKG <-> glutamate + H2O + xanthurenate-8-O-beta-D-glucoside  (cytosol)
   Genes: Got1l1
   Evidence: PMID 10409626

6. L-Phenylalanine:2-oxoglutarate aminotransferase, EC 2.6.1.1, 2.6.1.5, 2.6.1.57
   AKG + phenylalanine <-> glutamate + phenylpyruvate  (cytosol)
   Genes: Got1 or Got2 or Tat

7. Phenylpyruvate:oxygen oxidoreductase (hydroxylating,decarboxylating), EC 1.13.11.27
   O2 + phenylpyruvate -> 2-hydroxyphenylacetate + CO2  (cytosol)
   Genes: Hpd

8. Phenylpyruvate keto-enol-isomerase, EC 5.3.2.1
   phenylpyruvate -> 2-hydroxy-3-phenylpropenoate  (cytosol)
   Genes: Mif

9. oxo-xanthurenate to xanthurenate conversion
   H+ + oxo-xanthurenate <-> xanthurenate  (cytosol)
   Evidence: PMID 8986443, 8908429

10. L-Kynurenine hydrolase, EC 3.7.1.3
   H2O + kynurenine -> alanine + anthranilate + H+  (cytosol)
   Genes: Kynu
   Evidence: PMID 12850267, 2243296, 2732805, 377059, 501446, 6027578, 6466295

11. kynurenine glucuronidation
   2 H+ + kynurenine + UDP-glucuronate -> 3-hydroxykynurenine-O-beta-D-glucoside + UDP  (cytosol)

12. 3-hydroxykynurenine-O-beta-D-glucoside reduction, EC 3.5.4.-
   3-hydroxykynurenine-O-beta-D-glucoside + NADH -> 4-(2-amino-3-hydroxyphenyl)-4-oxobutanoic acid-O-glucoside + NAD+ + NH3  (cytosol)
   Evidence: PMID 10409626

13. glutathione transferase (3-hydroxykynurenine-O-beta-D-glucoside), EC 2.5.1.18
   3-hydroxykynurenine-O-beta-D-glucoside + GSH <-> glutathionyl-3-hydroxykynurenine glucoside + H2O  (cytosol)
   Genes: Mgst1 or Gsto2 or Gstp1 or Mgst2 or Gstz1 or Gstt2 or Gstm2 or Gstm5 or Mgst3 or Gsto1 or Hpgds or Gstm4 or Gsta4 or Gsta5 or Gstk1 or Gstm7 or Gsta1 or Gsta2
   Evidence: PMID 10409626

14. 3-Hydroxy-L-kynurenine hydrolase, EC 3.7.1.3
   3-hydroxy-L-kynurenine + H2O -> 3-hydroxyanthranilate + alanine  (cytosol)
   Genes: Kynu

15. catalase (3-hydroxyanthranilate), EC 1.11.1.6
   2 3-hydroxyanthranilate + 4 O2 -> cinnavalininate + 4 H+ + 2 H2O2 + 2 O2-  (cytosol)
   Genes: Cat

16. 2-Amino-3-carboxymuconate semialdehyde carboxy-lyase, EC 4.1.1.45
   2-amino-3-carboxymuconate semialdehyde + H+ -> 2-aminomuconate semialdehyde + CO2  (cytosol)
   Genes: Acmsd
   Evidence: PMID 12140278

17. 2-aminomuconate semialdehyde to picolinic acid conversion
   2-aminomuconate semialdehyde <-> H+ + H2O + picolinic acid  (cytosol)
   Evidence: PMID 9291104

18. 2-Aminomuconate semialdehyde:NAD+ 6-oxidoreductase, EC 1.2.1.32
   2-aminomuconate semialdehyde + H2O + NAD+ -> 2-aminomuconate + 2 H+ + NADH  (cytosol)

19. 2-aminomuconate reduction, EC 1.5.1.-
   2-aminomuconate + H2O + NADPH -> 2-oxoadipate + NADP+ + NH3  (cytosol)

20. glutaryl-CoA:electron-transfer flavoprotein 2,3-oxidoreductase (decarboxylating), EC 1.3.8.6
   FAD + glutaryl-CoA + H+ -> CO2 + crotonyl-CoA + FADH2  (mitochondria)
   Genes: Gcdh
   Evidence: PMID 3081514

21. 3-hydroxy-L-kynurenine:2-oxoglutarate aminotransferase, EC 2.6.1.7
   3-hydroxy-L-kynurenine + AKG -> 4-(2-amino-3-hydroxyphenyl)-2,4-dioxobutanoate + glutamate  (cytosol)
   Genes: Aadat or Kyat3 or Kyat1
   Evidence: PMID 1017797

22. 4-(2-amino-3-hydroxyphenyl)-2,4-dioxobutanoate to xanthurenate conversion
   4-(2-amino-3-hydroxyphenyl)-2,4-dioxobutanoate -> H2O + xanthurenate  (cytosol)
   Evidence: PMID 18124509, 6027578

23. 1-(1,2,3,4,5-pentahydroxypent... hydrolysis
   1-(1,2,3,4,5-pentahydroxypent-1-yl)-1,2,3,4-tetrahydro-beta-carboline-3-carboxylate + H2O <-> mannose + tryptophan  (cytosol)
   Evidence: PMID 10493906

24. L-tryptophan:oxygen 2,3-oxidoreductase (decyclizing), EC 1.13.11.11, 1.13.11.52
   O2 + tryptophan -> L-formylkynurenine  (cytosol)
   Genes: Ido1 or Tdo2 or Ido2
   Evidence: PMID 10564724, 446865, 7514170

25. arylformamidase (L-formylkynurenine), EC 3.5.1.49, 3.5.1.9
   H2O + L-formylkynurenine -> formate + H+ + kynurenine  (cytosol)
   Genes: Afmid

26. Formylkynurenine hydrolase, EC 3.7.1.3
   H2O + L-formylkynurenine -> alanine + formylanthranilate + H+  (cytosol)
   Genes: Kynu
   Evidence: PMID 11354681, 162555, 17334708, 1772066

27. N-Formylanthranilate amidohydrolase, EC 3.5.1.9
   formylanthranilate + H2O -> anthranilate + formate + H+  (cytosol)
   Genes: Afmid
   Evidence: PMID 4140137, 4190298

28. L-tryptophan decarboxy-lyase, EC 4.1.1.28
   H+ + tryptophan -> CO2 + tryptamine  (cytosol)
   Genes: Ddc

29. S-Adenosyl-L-methionine:amine N-methyltransferase, EC 2.1.1.49
   SAM + tryptamine -> H+ + N-methyltryptamine + SAH  (cytosol)
   Genes: Inmt

30. Pictet-Spengler condensation of tryptamine with formaldehyde
   formaldehyde + tryptamine -> 1,2,3,4-tetrahydro-beta-carboline + H2O  (cytosol)
   Evidence: PMID 8891913

31. Tryptamine:oxygen oxidoreductase(deaminating), EC 1.4.3.4, 1.4.3.22
   H2O + O2 + tryptamine -> H+ + H2O2 + indole-3-acetaldehyde + NH3  (cytosol)
   Genes: Aoc1 or Maob or Maoa

32. Indole-3-acetaldehyde:NAD+ oxidoreductase, EC 1.2.1.3
   H2O + indole-3-acetaldehyde + NAD+ -> 2 H+ + indoleacetate + NADH  (cytosol)
   Genes: Aldh3a2 or Aldh2 or Aldh1b1 or Aldh9a1 or Aldh7a1

33. S-adenosyl-L-methionine:(indol-3-yl)acetate O-methyltransferase, EC 2.1.1.6
   indoleacetate + SAM -> methyl-indole-3-acetate + SAH  (cytosol)
   Genes: Comt or Tomt [Lrtomt]
   Evidence: PMID 8527006

34. beta-carboline hydrolysis
   beta-carboline + 2 H2O <-> tryptophan  (cytosol)

35. 5-hydroxy-L-tryptophan:oxygen 2,3-dioxygenase (indole-decyclizing), EC 1.13.11.52
   5-hydroxy-L-tryptophan + O2 -> 5-hydroxy-N-formylkynurenine  (cytosol)
   Genes: Ido1 or Ido2

36. Aryl-formylamine amidohydrolase, EC 3.5.1.9
   5-hydroxy-N-formylkynurenine + H2O -> 5-hydroxykynurenine + formate + H+  (cytosol)
   Genes: Afmid

37. 5-Hydroxykynurenamine decarboxy-lyase, EC 4.1.1.28
   5-hydroxykynurenine + H+ -> 5-hydroxykynurenamine + CO2  (cytosol)
   Genes: Ddc

38. 5-Hydroxykynurenamine:oxygen oxidoreductase(deaminating)(flavin-containing), EC 1.4.3.4
   5-hydroxykynurenamine + O2 -> 4,6-dihydroxyquinoline + H+ + H2O2 + NH3  (cytosol)
   Genes: Maob or Maoa

39. salsolinol hydrolysis
   H2O + salsolinol <-> acetaldehyde + dopamine  (cytosol)
   Evidence: PMID 8891913, 10556560

40. 3-methoxytyramine to N-methylsalsolinol conversion
   3-methoxytyramine + acetaldehyde <-> H2O + N-methylsalsolinol  (cytosol)
   Evidence: PMID 8891913, 10556560

41. salsolinol-1-carboxylate hydrolysis
   H2O + salsolinol-1-carboxylate <-> dopamine + pyruvate  (cytosol)
   Evidence: PMID 10556560, 8891914

42. dopamine,ascorbate:oxygen oxidoreductase (beta-hydroxylating), EC 1.14.17.1
   ascorbate + dopamine + O2 -> dehydroascorbic acid + H2O + noradrenaline  (cytosol)
   Genes: Dbh

43. Pictet-Spengler condensation of noradrenaline with formaldehyde
   formaldehyde + noradrenaline -> 4,6,7-trihydroxy-1,2,3,4-tetrahydroisoquinoline + H2O  (cytosol)
   Evidence: PMID 8891913

44. S-Adenosyl-L-methionine:phenylethanolamine N-methyltransferase, EC 2.1.1.28
   noradrenaline + SAM -> adrenaline + H+ + SAH  (cytosol)
   Genes: Pnmt

45. Pictet-Spengler condensation of adrenaline with formaldehyde
   adrenaline + formaldehyde -> H2O + N-methyl-4,6,7-trihydroxy-1,2,3,4-tetrahydroisoquinoline  (cytosol)
   Evidence: PMID 8891913

46. monoamine oxidase (adrenaline), EC 1.4.3.4
   adrenaline + H2O + O2 -> 3,4-dihydroxymandelaldehyde + H2O2 + methylamine  (cytosol)
   Genes: Maob or Maoa

47. 3,4-Dihydroxymandelaldehyde:NAD+ oxidoreductase, EC 1.2.1.5
   3,4-dihydroxymandelaldehyde + H2O + NAD+ -> 3,4-dihydroxymandelate + 2 H+ + NADH  (cytosol)
   Genes: Aldh3b1 or Aldh3a1 or Aldh3b3 or Aldh1a3
   Evidence: PMID 10424772, 11958479, 3466164

48. S-Adenosyl-L-methionine:catechol O-methyltransferase, EC 2.1.1.6
   3,4-dihydroxymandelate + SAM <-> H+ + SAH + vanillylmandelate  (cytosol)
   Genes: Comt or Tomt [Lrtomt]

49. 3,4-Dihydroxymandelaldehyde:NADP+ oxidoreductase, EC 1.2.1.5
   3,4-dihydroxymandelaldehyde + H2O + NADP+ -> 3,4-dihydroxymandelate + 2 H+ + NADPH  (cytosol)
   Genes: Aldh3b1 or Aldh3a1 or Aldh3b3
   Evidence: PMID 11790142, 12604221

50. 3,4-dihydroxyphenylethyleneglycol:NAD+ oxidoreductase, EC 1.1.1.1
   3,4-dihydroxymandelaldehyde + H+ + NADH <-> 3,4-dihydroxyphenylethyleneglycol + NAD+  (cytosol)
   Genes: Adhfe1 or Adh6 or Adh1c or Adh7 or Adh5 or Adh4

51. S-Adenosyl-L-methionine:catechol O-methyltransferase, EC 2.1.1.6
   3,4-dihydroxyphenylethyleneglycol + SAM -> 3-methoxy-4-hydroxyphenylethyleneglycol + H+ + SAH  (cytosol)
   Genes: Comt or Tomt [Lrtomt]

52. S-Adenosyl-L-methionine:catechol O-methyltransferase, EC 2.1.1.6
   adrenaline + SAM -> H+ + L-metanephrine + SAH  (cytosol)
   Genes: Comt or Tomt [Lrtomt]

53. L-Metanephrine:oxygen oxidoreductase (deaminating) (flavin-containing), EC 1.4.3.4
   H2O + L-metanephrine + O2 -> 3-methoxy-4-hydroxyphenylglycolaldehyde + H2O2 + methylamine  (cytosol)
   Genes: Maob or Maoa

54. 3-Methoxy-4-hydroxyphenylglycolaldehyde:NAD+ oxidoreductase, EC 1.2.1.5
   3-methoxy-4-hydroxyphenylglycolaldehyde + H2O + NAD+ -> 2 H+ + NADH + vanillylmandelate  (cytosol)
   Genes: Aldh3b1 or Aldh3a1 or Aldh3b3
   Evidence: PMID 17379813, 18621017

55. 3-Methoxy-4-hydroxyphenylglycolaldehyde:NADP+ oxidoreductase, EC 1.2.1.5
   3-methoxy-4-hydroxyphenylglycolaldehyde + H2O + NADP+ -> 2 H+ + NADPH + vanillylmandelate  (cytosol)
   Genes: Aldh3b1 or Aldh3a1 or Aldh3b3
   Evidence: PMID 17379813, 18621017

56. adrenaline to adrenochrome conversion
   adrenaline + O2 -> adrenochrome + H+ + 2 H2O  (cytosol)

57. crystallin zeta (adrenochrome-O-semiquinone), EC 1.6.5.5
   adrenochrome-O-semiquinone + H+ + NADP+ <-> adrenochrome + NADPH  (cytosol)
   Genes: Cryz
   Evidence: PMID 9164836

58. glutathione transferase (5-S-glutathionyl-adrenochrome hydroquinone), EC 2.5.1.18
   5-S-glutathionyl-adrenochrome hydroquinone <-> adrenochrome + GSH  (cytosol)
   Genes: Mgst1 or Gsto2 or Gstp1 or Mgst2 or Gstz1 or Gstt2 or Gstm2 or Gstm5 or Mgst3 or Gsto1 or Hpgds or Gstm4 or Gsta4 or Gsta5 or Gstk1 or Gstm7 or Gsta1 or Gsta2
   Evidence: PMID 9164836, 9038184

59. glutathione transferase (5-S-glutathionyl-dopamine), EC 2.5.1.18
   5-S-glutathionyl-dopamine <-> dopamine-O-quinone + GSH  (cytosol)
   Genes: Mgst1 or Gsto2 or Gstp1 or Mgst2 or Gstz1 or Gstt2 or Gstm2 or Gstm5 or Mgst3 or Gsto1 or Hpgds or Gstm4 or Gsta4 or Gsta5 or Gstk1 or Gstm7 or Gsta1 or Gsta2
   Evidence: PMID 9164836, 10903891

60. peroxidase (dopamine-O-quinone), EC 1.11.1.7, 1.11.1.8, 1.11.2.2
   dopamine-O-quinone + H2O2 -> H+ + 2 H2O + 2,3-Dihydro-1H-Indole-5,6-Dione  (cytosol)
   Genes: Mpo or Tpo or Epx or Lpo

61. crystallin zeta (aminochrome-O-semiquinone), EC 1.6.5.5
   aminochrome-O-semiquinone + NADP+ <-> 2,3-Dihydro-1H-Indole-5,6-Dione + NADPH  (cytosol)
   Genes: Cryz

62. glutathione transferase (5-S-glutathionyl-noradrenochrome hydroquinone), EC 2.5.1.18
   5-S-glutathionyl-noradrenochrome hydroquinone <-> GSH + noradrenochrome  (cytosol)
   Genes: Mgst1 or Gsto2 or Gstp1 or Mgst2 or Gstz1 or Gstt2 or Gstm2 or Gstm5 or Mgst3 or Gsto1 or Hpgds or Gstm4 or Gsta4 or Gsta5 or Gstk1 or Gstm7 or Gsta1 or Gsta2
   Evidence: PMID 9038184, 9164836

63. glutathione transferase (5-S-glutathionyl-L-dopa), EC 2.5.1.18
   5-S-glutathionyl-L-dopa <-> GSH + L-dopaquinone  (cytosol)
   Genes: Mgst1 or Gsto2 or Gstp1 or Mgst2 or Gstz1 or Gstt2 or Gstm2 or Gstm5 or Mgst3 or Gsto1 or Hpgds or Gstm4 or Gsta4 or Gsta5 or Gstk1 or Gstm7 or Gsta1 or Gsta2
   Evidence: PMID 10903891

64. glutathione transferase (5-S-glutathionyl-dopachrome hydroquinone), EC 2.5.1.18
   5-S-glutathionyl-dopachrome hydroquinone <-> GSH + L-dopachrome  (cytosol)
   Genes: Mgst1 or Gsto2 or Gstp1 or Mgst2 or Gstz1 or Gstt2 or Gstm2 or Gstm5 or Mgst3 or Gsto1 or Hpgds or Gstm4 or Gsta4 or Gsta5 or Gstk1 or Gstm7 or Gsta1 or Gsta2
   Evidence: PMID 10903891

65. 2-carboxy-2,3-dihydro-5,6-dihydroxyindole to L-dopa conversion
   2-carboxy-2,3-dihydro-5,6-dihydroxyindole + L-dopaquinone <-> L-dopa + L-dopachrome  (cytosol)
   Evidence: PMID 11744399

66. catechol O-methyltransferase (L-dopa), EC 2.1.1.6
   L-dopa + SAM -> 3-O-methyldopa + H+ + SAH  (cytosol)
   Genes: Comt or Tomt [Lrtomt]
   Evidence: PMID 12075857

67. 3,4-Dihydroxy-L-phenylalanine carboxy-lyase, EC 4.1.1.28
   H+ + L-dopa -> CO2 + dopamine  (cytosol)
   Genes: Ddc

68. monoamine oxidase (dopamine), EC 1.4.3.4, 1.4.3.21, 1.4.3.22
   dopamine + H2O + O2 -> 3,4-dihydroxyphenylacetaldehyde + H+ + H2O2 + NH3  (cytosol)
   Genes: Aoc1 or Maob or Aoc3 or Aoc2-ps1 or Maoa

69. 3,4-Dihydroxyphenylacetaldehyde hydro-lyase (adding dopamine), EC 3.5.99.14
   3,4-dihydroxyphenylacetaldehyde + dopamine <-> H2O + norlaudanosoline  (cytosol)
   Evidence: PMID 8891913, 10556560

70. 3,4-dihydroxyphenylacetaldehyde:NAD+ oxidoreductase, EC 1.2.1.5
   3,4-dihydroxyphenylacetaldehyde + H2O + NAD+ -> 3,4-dihydroxyphenylacetate + 2 H+ + NADH  (cytosol)
   Genes: Aldh3b1 or Aldh3a1 or Aldh3b3

71. S-Adenosyl-L-methionine:catechol O-methyltransferase, EC 2.1.1.6
   3,4-dihydroxyphenylacetate + SAM -> H+ + homovanillate + SAH  (cytosol)
   Genes: Comt or Tomt [Lrtomt]

72. 3,4-Dihydroxyphenylacetaldehyde:NADP+ oxidoreductase, EC 1.2.1.5
   3,4-dihydroxyphenylacetaldehyde + H2O + NADP+ -> 3,4-dihydroxyphenylacetate + 2 H+ + NADPH  (cytosol)
   Genes: Aldh3b1 or Aldh3a1 or Aldh3b3

73. S-Adenosyl-L-methionine:catechol O-methyltransferase, EC 2.1.1.6
   dopamine + SAM -> 3-methoxytyramine + H+ + SAH  (cytosol)
   Genes: Comt or Tomt [Lrtomt]

74. 3-Methoxytyramine:oxygen oxidoreductase (deaminating) (copper-containing), EC 1.4.3.4
   3-methoxytyramine + H2O + O2 -> 3-methoxy-4-hydroxyphenylacetaldehyde + H+ + H2O2 + NH3  (cytosol)
   Genes: Maob or Maoa

75. 3-Methoxy-4-hydroxyphenylacetaldehyde:NAD+ oxidoreductase, EC 1.2.1.5
   3-methoxy-4-hydroxyphenylacetaldehyde + H2O + NAD+ -> 2 H+ + homovanillate + NADH  (cytosol)
   Genes: Aldh3b1 or Aldh3a1 or Aldh3b3 or Aldh1a3
   Evidence: PMID 17379813, 18621017

76. 3-Methoxy-4-hydroxyphenylacetaldehyde:NADP+ oxidoreductase, EC 1.2.1.5
   3-methoxy-4-hydroxyphenylacetaldehyde + H2O + NADP+ -> 2 H+ + homovanillate + NADPH  (cytosol)
   Genes: Aldh3b1 or Aldh3a1 or Aldh3b3
   Evidence: PMID 1898068

77. Pictet-Spengler condensation of dopamine with formaldehyde
   dopamine + formaldehyde -> 6,7-dihydroxy-1,2,3,4-tetrahydroisoquinoline + H2O  (cytosol)
   Evidence: PMID 8891913

78. peroxidase (dopamine), EC 1.11.1.7
   dopamine + H2O2 -> dopamine-O-quinone + 2 H2O  (cytosol)
   Genes: Epx or Lpo
   Evidence: PMID 9164836

79. 5-(S-L-cysteinyl)-dopaquinone to 5-S-cysteinyldopa conversion
   5-(S-L-cysteinyl)-dopaquinone + L-dopa <-> 5-S-cysteinyldopa + L-dopaquinone  (cytosol)
   Evidence: PMID 10903891

80. 1,4-benzothiazine-O-quinonimine to 3,4-dihydro-1,4-benzothiazine-3... conversion
   1,4-benzothiazine-O-quinonimine + 5-S-cysteinyldopa <-> 3,4-dihydro-1,4-benzothiazine-3-carboxylate + 5-(S-L-cysteinyl)-dopaquinone  (cytosol)
   Evidence: PMID 10490271, 10806337

81. 3,4-dihydro-1,4-benzothiazine-3-carboxylate decarboxylation
   3,4-dihydro-1,4-benzothiazine-3-carboxylate -> benzothiazine + CO2 + H+  (cytosol)
   Evidence: PMID 10806337, 10490271

82. 3,5-dihydroxy-3,4-dihydro-1,4-benzothiazine to benzothiazine conversion
   3,5-dihydroxy-3,4-dihydro-1,4-benzothiazine <-> benzothiazine + H2O  (cytosol)
   Evidence: PMID 10806337, 10490271

83. 1,4-benzothiazine-O-quinonimine hydrolysis
   1,4-benzothiazine-O-quinonimine + H+ + H2O <-> 5-(S-L-cysteinyl)-dopaquinone  (cytosol)
   Evidence: PMID 10490271, 10806337

84. 2-carboxy-2,3-dihydro-5,6-dihydroxyindole to L-dopaquinone conversion
   2-carboxy-2,3-dihydro-5,6-dihydroxyindole + H+ <-> L-dopaquinone  (cytosol)
   Evidence: PMID 11744399

85. cysteine and L-dopaquinone to 5-S-cysteinyldopa conversion
   cysteine + L-dopaquinone -> 5-S-cysteinyldopa  (cytosol)
   Evidence: PMID 8931873, 8819121

86. crystallin zeta (L-dopachrome), EC 1.6.5.5
   L-dopachrome + NADPH <-> dopachrome-O-semiquinone + H+ + NADP+  (cytosol)
   Genes: Cryz
   Evidence: PMID 12582999, 10903891

87. L-Dopachrome delta7-delta2-isomerase, EC 5.3.3.12
   L-dopachrome -> 5,6-dihydroxyindole-2-carboxylate  (cytosol)
   Genes: Dct

88. tyrosinase (5,6-dihydroxyindole-2-carboxylate), EC 1.1.3.-, 1.14.18.1
   5,6-dihydroxyindole-2-carboxylate + O2 -> 5,6-indolequinone-2-carboxylate + H2O2  (cytosol)
   Genes: Tyr or Tyrp1
   Evidence: PMID 11171088

89. crystallin zeta (noradrenochrome-O-semiquinone), EC 1.6.5.5
   H+ + NADP+ + noradrenochrome-O-semiquinone <-> NADPH + noradrenochrome  (cytosol)
   Genes: Cryz
   Evidence: PMID 9164836

90. S-Adenosyl-L-methionine:catechol O-methyltransferase, EC 2.1.1.6
   noradrenaline + SAM -> H+ + normetanephrine + SAH  (cytosol)
   Genes: Comt or Tomt [Lrtomt]

91. L-Normetanephrine:oxygen oxidoreductase (deaminating) (copper-containing), EC 1.4.3.4
   H2O + normetanephrine + O2 -> 3-methoxy-4-hydroxyphenylglycolaldehyde + H+ + H2O2 + NH3  (cytosol)
   Genes: Maob or Maoa

92. monoamine oxidase (noradrenaline), EC 1.4.3.4
   H2O + noradrenaline + O2 -> 3,4-dihydroxymandelaldehyde + H+ + H2O2 + NH3  (cytosol)
   Genes: Maob or Maoa

93. noradrenaline to noradrenochrome conversion
   noradrenaline -> 5 H+ + noradrenochrome  (cytosol)

94. catechol O-methyltransferase (salsolinol), EC 2.1.1.6
   salsolinol + SAM -> H+ + SAH + salsoline  (cytosol)
   Genes: Comt or Tomt [Lrtomt]
   Evidence: PMID 8891913, 10556560

95. catechol O-methyltransferase (salsolinol), EC 2.1.1.6
   salsolinol + SAM -> H+ + N-methylsalsolinol + SAH  (cytosol)
   Genes: Comt or Tomt [Lrtomt]
   Evidence: PMID 10556560, 8891913

96. catechol O-methyltransferase (salsolinol-1-carboxylate), EC 2.1.1.6
   salsolinol-1-carboxylate + SAM -> H+ + SAH + salsoline-1-carboxylate  (cytosol)
   Genes: Comt or Tomt [Lrtomt]
   Evidence: PMID 8891913, 10556560

97. dopa decarboxylase (salsolinol-1-carboxylate), EC 4.1.1.28
   salsolinol-1-carboxylate -> 1,2-dehydrosalsolinol + CO2 + 2 H+  (cytosol)
   Genes: Ddc
   Evidence: PMID 10556560, 8891913

98. 4-hydroxy-3-nitrophenylacetate to 4-hydroxyphenylacetate conversion
   4-hydroxy-3-nitrophenylacetate + 2 H+ <-> 4-hydroxyphenylacetate + nitrite  (cytosol)
   Evidence: PMID 9586954

99. glucuronosyltransferase (3,5,3-triiodo-L-thyronine-beta-D-glucuronoside), EC 2.4.1.17
   3,5,3-triiodo-L-thyronine-beta-D-glucuronoside + H+ + UDP <-> triiodothyronine + UDP-glucuronate  (cytosol)
   Genes: Ugt2b1 or Ugt2a3 or Ugt3a1 [Ugt3a2] or Ugt1a6 or Ugt2a1 or Ugt1a3 or Ugt1a7c or Ugt1a1 or Ugt1a8 or Ugt1a2 or Ugt1a5
   Evidence: PMID 7263841, 8405382

100. thyroxine 5'-deiodinase (3,3-diiodo-L-thyronine), EC 1.21.99.4, 1.21.99.3
   3,3-diiodo-L-thyronine + iodide + NADP+ <-> NADPH + triiodothyronine  (cytosol)
   Genes: Dio3 or Dio2 or Dio1

101. thyroxine 5'-deiodinase (3,5-diiodo-L-thyronine), EC 1.21.99.4
   3,5-diiodo-L-thyronine + iodide + NADP+ <-> NADPH + triiodothyronine  (cytosol)
   Genes: Dio2 or Dio1

102. 3,3',5-triiodo-L-thyronine,iodide:acceptor oxidoreductase (iodinating), EC 1.21.99.4
   iodide + NADP+ + triiodothyronine <-> NADPH + thyroxine  (cytosol)
   Genes: Dio2 or Dio1

103. glucuronosyltransferase (3,5,3,5-tetraiodo-L-thyronine-beta-D-glucuronoside), EC 2.4.1.17
   3,5,3,5-tetraiodo-L-thyronine-beta-D-glucuronoside + H+ + UDP <-> thyroxine + UDP-glucuronate  (cytosol)
   Genes: Ugt2b1 or Ugt2a3 or Ugt3a1 [Ugt3a2] or Ugt1a6 or Ugt2a1 or Ugt1a3 or Ugt1a7c or Ugt1a1 or Ugt1a8 or Ugt1a2 or Ugt1a5
   Evidence: PMID 7263841, 8405382

104. glucuronosyltransferase (3,3-diiodo-L-thyronine), EC 2.4.1.17
   3,3-diiodo-L-thyronine + UDP-glucuronate -> 3,3-diiodo-L-thyronine-beta-D-glucuronoside + H+ + UDP  (cytosol)
   Genes: Ugt2b1 or Ugt2a3 or Ugt3a1 [Ugt3a2] or Ugt1a6 or Ugt2a1 or Ugt1a3 or Ugt1a7c or Ugt1a1 or Ugt1a8 or Ugt1a2 or Ugt1a5
   Evidence: PMID 7263841

105. glucuronosyltransferase (3,3,5-triiodo-L-thyronine-beta-D-glucuronoside), EC 2.4.1.17
   3,3,5-triiodo-L-thyronine-beta-D-glucuronoside + H+ + UDP <-> reverse triiodthyronine + UDP-glucuronate  (cytosol)
   Genes: Ugt2b1 or Ugt2a3 or Ugt3a1 [Ugt3a2] or Ugt1a6 or Ugt2a1 or Ugt1a3 or Ugt1a7c or Ugt1a1 or Ugt1a8 or Ugt1a2 or Ugt1a5
   Evidence: PMID 1339448, 7263841, 8405382

106. thyroxine 5'-deiodinase (3,3-diiodo-L-thyronine), EC 1.21.99.4
   3,3-diiodo-L-thyronine + iodide + NADP+ <-> NADPH + reverse triiodthyronine  (cytosol)
   Genes: Dio2 or Dio1

107. sulfotransferase (PAPS), EC 2.8.2.-
   PAPS + reverse triiodthyronine -> 3,5,3-triiodothyronine-4-sulfate + H+ + PAP  (cytosol)
   Genes: Sult1b1 or Sult1c2a
   Evidence: PMID 10199779, 9463486, 8767510, 11397879, 12039030

108. steroid sulfatase (3,5,3-triiodothyronine-4-sulfate), EC 3.1.6.2
   3,5,3-triiodothyronine-4-sulfate + H2O -> H+ + reverse triiodthyronine + sulfate  (cytosol)
   Genes: Sts
   Evidence: PMID 3988241, 8767510, 2765556, 7263841, 11861502

109. glucuronosyltransferase (3,5-diiodo-L-thyronine-beta-D-glucuronoside), EC 2.4.1.17
   3,5-diiodo-L-thyronine-beta-D-glucuronoside + H+ + UDP <-> 3,5-diiodo-L-thyronine + UDP-glucuronate  (cytosol)
   Genes: Ugt2b1 or Ugt2a3 or Ugt3a1 [Ugt3a2] or Ugt1a6 or Ugt2a1 or Ugt1a3 or Ugt1a7c or Ugt1a1 or Ugt1a8 or Ugt1a2 or Ugt1a5
   Evidence: PMID 3988241, 7263841, 8333863

110. sulfotransferase (3,5-diiodo-L-thyronine), EC 2.8.2.-
   3,5-diiodo-L-thyronine + PAPS -> 3,5-diiodo-L-thyronine-4-O-sulfate + H+ + PAP  (cytosol)
   Genes: Sult1b1 or Sult1c2a
   Evidence: PMID 10199779, 9463486, 8767510, 11397879, 12039030

111. steroid sulfatase (3,5-diiodo-L-thyronine-4-O-sulfate), EC 3.1.6.2
   3,5-diiodo-L-thyronine-4-O-sulfate + H2O -> 3,5-diiodo-L-thyronine + H+ + sulfate  (cytosol)
   Genes: Sts
   Evidence: PMID 3988241, 8767510, 2765556, 7263841, 11861502

112. thyroxine 5'-deiodinase (3,5-diiodo-L-thyronine), EC 1.21.99.4
   3,5-diiodo-L-thyronine + NADPH <-> 3-monoiodo-L-thyronine + iodide + NADP+  (cytosol)
   Genes: Dio2 or Dio1

113. sulfotransferase (3-monoiodo-L-thyronine), EC 2.8.2.-
   3-monoiodo-L-thyronine + PAPS -> 3-monoiodo-L-thyronine-4-O-sulfate + H+ + PAP  (cytosol)
   Genes: Sult1b1 or Sult1c2a
   Evidence: PMID 10199779, 9463486, 8767510, 11397879, 12039030

114. steroid sulfatase (3-monoiodo-L-thyronine-4-O-sulfate), EC 3.1.6.2
   3-monoiodo-L-thyronine-4-O-sulfate + H2O -> 3-monoiodo-L-thyronine + H+ + sulfate  (cytosol)
   Genes: Sts
   Evidence: PMID 3988241, 8767510, 2765556, 7263841, 11861502

115. N,N-dimethylindoliumolate to N,N-dimethyldopaminequinone conversion
   2 H+ + N,N-dimethylindoliumolate <-> N,N-dimethyldopaminequinone  (cytosol)
   Evidence: PMID 10620346

116. glucuronosyltransferase (3,3-diiodo-L-thyronine), EC 2.4.1.17
   3,3-diiodo-L-thyronine + UDP-glucuronate -> 3,3-diiodo-L-thyronine-beta-D-glucuronoside + H+ + UDP  (endoplasmic reticulum)
   Genes: Ugt2b1 or Ugt2a3 or Ugt3a1 [Ugt3a2] or Ugt1a6 or Ugt2a1 or Ugt1a3 or Ugt1a7c or Ugt1a1 or Ugt1a8 or Ugt1a2 or Ugt1a5
   Evidence: PMID 7263841

117. glucuronosyltransferase (3,5-diiodo-L-thyronine), EC 2.4.1.17
   3,5-diiodo-L-thyronine + UDP-glucuronate -> 3,5-diiodo-L-thyronine-beta-D-glucuronoside + H+ + UDP  (endoplasmic reticulum)
   Genes: Ugt2b1 or Ugt2a3 or Ugt3a1 [Ugt3a2] or Ugt1a6 or Ugt2a1 or Ugt1a3 or Ugt1a7c or Ugt1a1 or Ugt1a8 or Ugt1a2 or Ugt1a5
   Evidence: PMID 3988241, 7263841, 8333863

118. thyroxine 5'-deiodinase (3,5-diiodo-L-thyronine), EC 1.21.99.4
   3,5-diiodo-L-thyronine + NADPH <-> 3-monoiodo-L-thyronine + iodide + NADP+  (endoplasmic reticulum)
   Genes: Dio2 or Dio1

119. thyroxine 5'-deiodinase (3,3-diiodo-L-thyronine), EC 1.21.99.4, 1.21.99.3
   3,3-diiodo-L-thyronine + iodide + NADP+ <-> NADPH + triiodothyronine  (endoplasmic reticulum)
   Genes: Dio3 or Dio2 or Dio1

120. glucuronosyltransferase (triiodothyronine), EC 2.4.1.17
   triiodothyronine + UDP-glucuronate -> 3,5,3-triiodo-L-thyronine-beta-D-glucuronoside + H+ + UDP  (endoplasmic reticulum)
   Genes: Ugt2b1 or Ugt2a3 or Ugt3a1 [Ugt3a2] or Ugt1a6 or Ugt2a1 or Ugt1a3 or Ugt1a7c or Ugt1a1 or Ugt1a8 or Ugt1a2 or Ugt1a5
   Evidence: PMID 7263841, 8405382

121. thyroxine 5'-deiodinase (3,5-diiodo-L-thyronine), EC 1.21.99.4
   3,5-diiodo-L-thyronine + iodide + NADP+ <-> NADPH + triiodothyronine  (endoplasmic reticulum)
   Genes: Dio2 or Dio1

122. 3,3',5-triiodo-L-thyronine,iodide:acceptor oxidoreductase (iodinating), EC 1.21.99.4
   iodide + NADP+ + triiodothyronine <-> NADPH + thyroxine  (endoplasmic reticulum)
   Genes: Dio2 or Dio1

123. glucuronosyltransferase (thyroxine), EC 2.4.1.17
   thyroxine + UDP-glucuronate -> 3,5,3,5-tetraiodo-L-thyronine-beta-D-glucuronoside + H+ + UDP  (endoplasmic reticulum)
   Genes: Ugt2b1 or Ugt2a3 or Ugt3a1 [Ugt3a2] or Ugt1a6 or Ugt2a1 or Ugt1a3 or Ugt1a7c or Ugt1a1 or Ugt1a8 or Ugt1a2 or Ugt1a5
   Evidence: PMID 7263841, 8405382

124. thyroxine 5'-deiodinase (3,3-diiodo-L-thyronine), EC 1.21.99.4
   3,3-diiodo-L-thyronine + iodide + NADP+ <-> NADPH + reverse triiodthyronine  (endoplasmic reticulum)
   Genes: Dio2 or Dio1

125. glucuronosyltransferase (reverse triiodthyronine), EC 2.4.1.17
   reverse triiodthyronine + UDP-glucuronate -> 3,3,5-triiodo-L-thyronine-beta-D-glucuronoside + H+ + UDP  (endoplasmic reticulum)
   Genes: Ugt2b1 or Ugt2a3 or Ugt3a1 [Ugt3a2] or Ugt1a6 or Ugt2a1 or Ugt1a3 or Ugt1a7c or Ugt1a1 or Ugt1a8 or Ugt1a2 or Ugt1a5
   Evidence: PMID 1339448, 7263841, 8405382

126. L-phenylalanine:oxygen 2-oxidoreductase (decarboxylating), EC 1.11.1.7
   O2 + phenylalanine -> 2-phenylacetamide + CO2 + H2O  (cytosol)
   Genes: Epx

127. L-phenylalanine,tetrahydrobiopterin:oxygen oxidoreductase(4-hydroxylating), EC 1.14.16.1
   O2 + phenylalanine + tetrahydrobiopterin -> 4alpha-hydroxytetrahydrobiopterin + tyrosine  (cytosol)
   Genes: Pah

128. L-Tyrosine,tetrahydrobiopterin:oxygen oxidoreductase (3-hydroxylating), EC 1.14.16.2
   O2 + tetrahydrobiopterin + tyrosine -> dihydrobiopterin + H2O + L-dopa  (cytosol)
   Genes: Th

129. L-Tyrosine:oxygen oxidoreductase, EC 1.14.18.1
   2 H+ + O2 + tyrosine -> H2O + L-dopa  (cytosol)
   Genes: Tyr

130. L-tyrosine:2-oxoglutarate aminotransferase, EC 2.6.1.1, 2.6.1.5, 2.6.1.57
   AKG + tyrosine -> 4-hydroxyphenylpyruvate + glutamate  (cytosol)
   Genes: Got1 or Got2 or Tat
   Evidence: PMID 15865, 3207426, 4396841, 7719646, 7999802

131. 3-(4-Hydroxyphenyl)pyruvate keto-enol-isomerase, EC 5.3.2.1
   4-hydroxyphenylpyruvate -> 2-hydroxy-3-(4-hydroxyphenyl)propenoate  (cytosol)
   Genes: Mif

132. 4-Hydroxyphenylpyruvate:oxygen oxidoreductase (hydroxylating,decarboxylating), EC 1.13.11.27
   4-hydroxyphenylpyruvate + O2 -> CO2 + homogentisate  (cytosol)
   Genes: Hpd
   Evidence: PMID 2014797, 3037254, 4627454

133. Homogentisate:oxygen 1,2-oxidoreductase (decyclizing), EC 1.13.11.5
   homogentisate + O2 -> 4-maleylacetoacetate + H+  (cytosol)
   Genes: Hgd
   Evidence: PMID 7705358, 9244427

134. 4-Maleylacetoacetate cis-trans-isomerase, EC 5.2.1.2
   4-maleylacetoacetate -> fumarylacetoacetate  (cytosol)
   Genes: Gstz1

135. 4-fumarylacetoacetate fumarylhydrolase, EC 3.7.1.2
   fumarylacetoacetate + H2O -> acetoacetate + fumarate + H+  (cytosol)
   Genes: Fah
   Evidence: PMID 8364576

136. aromatic 2-oxoacid reductase (4-hydroxyphenylpyruvate), EC 1.1.1.110, 1.1.1.237
   4-hydroxyphenylpyruvate + H+ + NADH -> 4-hydroxyphenyllactate + NAD+  (cytosol)

137. 3-(4-hydroxyphenyl)lactate hydro-lyase (4-coumarate-forming)
   4-hydroxyphenyllactate -> 4-coumarate + H2O  (cytosol)

138. 4-Coumarate:CoA ligase (AMP-forming), EC 6.2.1.12
   4-coumarate + ATP + CoA -> 4-coumaroyl-CoA + AMP + PPi  (cytosol)

139. 4-coumaroyl-CoA oxidation
   4-coumaroyl-CoA + CoA + H2O + NAD+ -> 4-hydroxybenzoyl-CoA + acetyl-CoA + H+ + NADH  (cytosol)

140. 4-Hydroxybenzoyl-CoA hydrolase, EC 3.1.2.23
   4-hydroxybenzoyl-CoA + H2O -> 4-hydroxybenzoate + CoA + H+  (cytosol)

141. L-Tyrosine:oxygen oxidoreductase (deaminating), EC 1.4.3.2
   H2O + O2 + tyrosine -> 4-hydroxyphenylpyruvate + H+ + H2O2 + NH3  (cytosol)
   Genes: Il4i1
   Evidence: PMID 15865, 3207426, 4396841, 7719646, 7999802

142. L-tyrosine carboxy-lyase (tyramine-forming), EC 4.1.1.28
   H+ + tyrosine -> CO2 + tyramine  (cytosol)
   Genes: Ddc

143. S-Adenosyl-L-methionine:tyramine N-methyltransferase, EC 2.1.1.49, 2.1.1.6
   SAM + tyramine -> H+ + N-methyltyramine + SAH  (cytosol)
   Genes: Comt or Tomt [Lrtomt] or Inmt
   Evidence: PMID 9813302, 10552930

144. N-methyltyramine to hordenine conversion, EC 2.1.1.-
   N-methyltyramine + SAM -> H+ + hordenine + SAH  (cytosol)

145. tyrosinase (hordenine), EC 1.14.18.1
   hordenine + O2 -> H2O + N,N-dimethyldopaminequinone  (cytosol)
   Genes: Tyr
   Evidence: PMID 10620346

146. tyramine:oxygen oxidoreductase(deaminating)(flavin-containing), EC 1.4.3.4, 1.4.3.21
   H2O + O2 + tyramine -> 4-hydroxyphenylacetaldehyde + H+ + H2O2 + NH3  (cytosol)
   Genes: Aoc1 or Maob or Aoc3 or Aoc2-ps1 or Maoa

147. 4-hydroxyphenylacetaldehyde:NAD+ oxidoreductase, EC 1.2.1.5
   4-hydroxyphenylacetaldehyde + H2O + NAD+ -> 4-hydroxyphenylacetate + 2 H+ + NADH  (cytosol)
   Genes: Aldh3b1 or Aldh3a1 or Aldh3b3 or Aldh1a3

148. 4-Hydroxyphenylacetaldehyde:NADP+ oxidoreductase, EC 1.2.1.5
   4-hydroxyphenylacetaldehyde + H2O + NADP+ -> 4-hydroxyphenylacetate + 2 H+ + NADPH  (cytosol)
   Genes: Aldh3b1 or Aldh3a1 or Aldh3b3

149. L-Tyrosine,L-dopa:oxygen oxidoreductase, EC 1.14.18.1
   O2 + tyrosine -> H2O + L-dopaquinone  (cytosol)
   Genes: Tyr

150. Phenylacetate:CoA ligase
   ATP + CoA + phenylacetate -> AMP + phenylacetyl-CoA + PPi  (cytosol)

151. Phenylacetyl-CoA:L-glutamine alpha-N-phenylacetyltransferase
   glutamine + phenylacetyl-CoA -> CoA + phenylacetylglutamine  (cytosol)

152. phenylacetyl-CoA:glycine N-phenylacetyltransferase, EC 2.3.1.13
   glycine + phenylacetyl-CoA -> CoA + H+ + phenylacetylglycine  (cytosol)
   Genes: Glyat

153. 3,3-diiodo-L-thyronine sulfation, EC 2.8.2.-
   3,3-diiodo-L-thyronine + PAPS -> 3,3-diiodo-L-thyronine-4-O-sulfate + H+ + PAP  (cytosol)
   Genes: Ndst1 or Ust or Chst10 or Sult4a1 or Chst7 or Hs2st1 or Chst9 or Gal3st2 or Ndst3 or Sult1b1 or Hs6st3 or Gal3st4 or Sult1c2a
   Evidence: PMID 10199779, 9463486, 8767510, 11397879, 12039030

154. steroid sulfatase (3,3-diiodo-L-thyronine-4-O-sulfate), EC 3.1.6.2
   3,3-diiodo-L-thyronine-4-O-sulfate + H2O -> 3,3-diiodo-L-thyronine + H+ + sulfate  (cytosol)
   Genes: Sts
   Evidence: PMID 8767510, 2765556, 7263841, 11861502, 3988241